Organism: Spirosoma endophyticum. Proteins placed by automatic annotation (unreviewed entries).

Sub-pathway: (S)-tetrahydrodipicolinate from L-aspartate
Step 1 of 4: aspartate kinase (EC 2.7.2.4). Genes: SAMN05216167_10919 (A0A1I1WPS6), SAMN05216167_109121 (A0A1I1X4X8)
  L-aspartate + ATP = 4-phospho-L-aspartate + ADP [RHEA:23776]
Step 1 of 4: aspartate kinase (EC 2.7.2.4); homoserine dehydrogenase (EC 1.1.1.3). Genes: SAMN05216167_11674 (A0A1I2C1T8)
  L-aspartate + ATP = 4-phospho-L-aspartate + ADP [RHEA:23776]
  L-homoserine + NADP(+) = L-aspartate 4-semialdehyde + NADPH + H(+) [RHEA:15761]
  L-homoserine + NAD(+) = L-aspartate 4-semialdehyde + NADH + H(+) [RHEA:15757]
Step 2 of 4: aspartate-semialdehyde dehydrogenase (EC 1.2.1.11). Genes: asd (SAMN05216167_109204, A0A1I1X7Y1)
  L-aspartate 4-semialdehyde + phosphate + NADP(+) = 4-phospho-L-aspartate + NADPH + H(+) [RHEA:24284]
Step 3 of 4: 4-hydroxy-tetrahydrodipicolinate synthase (EC 4.3.3.7). Genes: dapA (SAMN05216167_14011, A0A1I2HBB1)
  L-aspartate 4-semialdehyde + pyruvate = (2S,4S)-4-hydroxy-2,3,4,5-tetrahydrodipicolinate + H2O + H(+) [RHEA:34171]

Sub-pathway: DL-2,6-diaminopimelate from LL-2,6-diaminopimelate
Step 1 of 1: diaminopimelate epimerase (EC 5.1.1.7). Genes: dapF (SAMN05216167_1011007, A0A1I1IZI9)
  (2S,6S)-2,6-diaminopimelate = meso-2,6-diaminopimelate [RHEA:15393]

Sub-pathway: L-lysine from DL-2,6-diaminopimelate
Step 1 of 1: diaminopimelate decarboxylase (EC 4.1.1.20). Genes: lysA (SAMN05216167_111191, A0A1I1YYN3)
  meso-2,6-diaminopimelate + H(+) = L-lysine + CO2 [RHEA:15101]

Pathway: L-lysine biosynthesis via DAP pathway (amino-acid biosynthesis) in Spirosoma endophyticum.
